1,6-anhydro-N-acetylmuramate degradation in Roseovarius lutimaris

Class: Amino-sugar metabolism. Proteins placed by automatic annotation (unreviewed entries).

Member: anhydro-N-acetylmuramic acid kinase (EC 2.7.1.170). Genes: anmK (SAMN04487859_101139, A0A1I4YDN8)
  1,6-anhydro-N-acetyl-beta-muramate + ATP + H2O = N-acetyl-D-muramate 6-phosphate + ADP + H(+) [RHEA:24952]
